One subsystem of AGORA2 Bacteroides rodentium JCM 16496, a genome-scale metabolic model of Bacteroides rodentium JCM 16496, version 2.01: 6 reactions and 12 genes.

1. arabinotriose arabinosidase, periplasmatic
   Arabinotriose + 2 H2O => 3 L-arabinose  (periplasm)

2. a-galactosidase (stachyose), EC 3.2.1.22
   H2O + Stachyose <=> D-Galactose + Raffinose  (cytosol)
   Genes: Bacteroides_rodentium_JCM_16496__.RAST.CDS.4400 or Bacteroides_rodentium_JCM_16496__.RAST.CDS.3780 or Bacteroides_rodentium_JCM_16496__.RAST.CDS.1352 or Bacteroides_rodentium_JCM_16496__.RAST.CDS.4398 or Bacteroides_rodentium_JCM_16496__.RAST.CDS.3783 or Bacteroides_rodentium_JCM_16496__.RAST.CDS.3781 or Bacteroides_rodentium_JCM_16496__.RAST.CDS.3782

3. Raffinose galactohydrolase, EC 3.2.1.22
   H2O + Raffinose => D-Galactose + Sucrose  (cytosol)
   Genes: Bacteroides_rodentium_JCM_16496__.RAST.CDS.4400 or Bacteroides_rodentium_JCM_16496__.RAST.CDS.1352 or Bacteroides_rodentium_JCM_16496__.RAST.CDS.4398 or Bacteroides_rodentium_JCM_16496__.RAST.CDS.3780 or Bacteroides_rodentium_JCM_16496__.RAST.CDS.3781 or Bacteroides_rodentium_JCM_16496__.RAST.CDS.3783 or Bacteroides_rodentium_JCM_16496__.RAST.CDS.3782

4. sucrose hydrolyzing enzyme, EC 3.2.1.26
   H2O + Sucrose => D-Fructose + D-glucose  (cytosol)

5. raffinose hydrolyzing enzyme, EC 3.2.1.26
   H2O + Raffinose => D-Fructose + Melibiose  (cytosol)
   Genes: Bacteroides_rodentium_JCM_16496__.RAST.CDS.2177 or Bacteroides_rodentium_JCM_16496__.RAST.CDS.2179 or Bacteroides_rodentium_JCM_16496__.RAST.CDS.4415 or Bacteroides_rodentium_JCM_16496__.RAST.CDS.4417 or Bacteroides_rodentium_JCM_16496__.RAST.CDS.2178

6. a-galactosidase (melibiose), EC 3.2.1.22
   H2O + Melibiose => D-Galactose + D-glucose  (cytosol)
   Genes: Bacteroides_rodentium_JCM_16496__.RAST.CDS.3783 or Bacteroides_rodentium_JCM_16496__.RAST.CDS.3781 or Bacteroides_rodentium_JCM_16496__.RAST.CDS.3782 or Bacteroides_rodentium_JCM_16496__.RAST.CDS.4400 or Bacteroides_rodentium_JCM_16496__.RAST.CDS.4398 or Bacteroides_rodentium_JCM_16496__.RAST.CDS.1352 or Bacteroides_rodentium_JCM_16496__.RAST.CDS.3780

Genes: Bacteroides_rodentium_JCM_16496__.RAST.CDS.3783, Bacteroides_rodentium_JCM_16496__.RAST.CDS.3781, Bacteroides_rodentium_JCM_16496__.RAST.CDS.3782, Bacteroides_rodentium_JCM_16496__.RAST.CDS.4400, Bacteroides_rodentium_JCM_16496__.RAST.CDS.4398, Bacteroides_rodentium_JCM_16496__.RAST.CDS.1352, Bacteroides_rodentium_JCM_16496__.RAST.CDS.3780, Bacteroides_rodentium_JCM_16496__.RAST.CDS.2177, Bacteroides_rodentium_JCM_16496__.RAST.CDS.2179, Bacteroides_rodentium_JCM_16496__.RAST.CDS.4415, Bacteroides_rodentium_JCM_16496__.RAST.CDS.4417, Bacteroides_rodentium_JCM_16496__.RAST.CDS.2178

Subsystem: Plant polysaccharide degradation